Pentose phosphate pathway in Deferribacter autotrophicus

Class: Carbohydrate degradation. Proteins placed by automatic annotation (unreviewed entries).

Sub-pathway: D-glyceraldehyde 3-phosphate and beta-D-fructose 6-phosphate from D-ribose 5-phosphate and D-xylulose 5-phosphate (non-oxidative stage)
Step 2 of 3: transaldolase (EC 2.2.1.2). Genes: fsa (FHQ18_03405, A0A5A8F5N9)
  D-sedoheptulose 7-phosphate + D-glyceraldehyde 3-phosphate = D-erythrose 4-phosphate + beta-D-fructose 6-phosphate [RHEA:17053]
